# RNA degradation - Acidithiobacillus ferrivorans
KEGG pathway afi03018
Organism: Acidithiobacillus ferrivorans (Prokaryotes > Bacteria > other Pseudomonadota > Acidithiobacillus)
The steps and any description are KEGG's general ones. This genome's genes are matched to them by orthology.
Class: Genetic Information Processing > Folding, sorting and degradation

The correct processing, quality control and turnover of cellular RNA molecules are critical to many aspects in the expression of genetic information. In eukaryotes, two major pathways of mRNA decay exist and both pathways are initiated by poly(A) shortening of the mRNA. In the 5' to 3' pathway, this is followed by decapping which then permits the 5' to 3' exonucleolytic degradation of transcripts. In the 3' to 5' pathway, the exosome, a large multisubunit complex, plays a key role. The exosome exists in archaeal cells, too. In bacteria, endoribonuclease E, a key enzyme involved in RNA decay and processing, organizes a protein complex called degradosome. RNase E or R interacts with the phosphate-dependent exoribonuclease polynucleotide phosphorylase, DEAD-box helicases, and additional factors in the RNA-degrading complex.

## Genes
Acife_1235: RNA pyrophosphohydrolase [K08311; EC 3.6.1.-]
Acife_1092: ribonuclease, Rne/Rng family [K08300; EC 3.1.26.12]
Acife_0793: Enolase [K01689; EC 4.2.1.11]
Acife_1359: Enolase [K01689; EC 4.2.1.11]
Acife_2646: Polyribonucleotide nucleotidyltransferase [K00962; EC 2.7.7.8]
Acife_1285: DEAD/DEAH box helicase domain protein [K11927; EC 5.6.2.7]
Acife_1428: ribonuclease R [K12573; EC 3.1.13.1]
Acife_0975: DEAD/DEAH box helicase domain protein [K05592; EC 5.6.2.7]
Acife_1224: ATP-dependent DNA helicase RecQ [K03654; EC 5.6.2.4]
Acife_1128: transcription termination factor Rho [K03628]
Acife_0592: Chaperone protein dnaK [K04043]
Acife_2283: 60 kDa chaperonin [K04077; EC 5.6.1.7]
Acife_1421: Protein hfq [K03666]
Acife_1413: Polyphosphate kinase [K00937; EC 2.7.4.1]
Acife_0803: polyphosphate kinase 2 [K22468; EC 2.7.4.34]
Acife_1429: polyphosphate kinase 2 [K22468; EC 2.7.4.34]
Acife_2042: poly(A) polymerase [K00970; EC 2.7.7.19]
